One subsystem of EMBL GEMs Paenalcaligenes hominis 15S00501, a genome-scale metabolic model of Paenalcaligenes hominis 15S00501: 6 reactions and 5 genes.
The model file names no subsystems; reactions are grouped by the subsystem or pathway that their identifiers have in BiGG, VMH, KEGG or MetaCyc, so a group may be only a fragment of its pathway.

- ATP + (R)-Glycerate -> D-Glycerate 2-phosphate + ADP + H+ in the cytosol. Glycerate kinase (EC 2.7.1.31), encoded by WP_077734521.1.
- 3-Phospho-D-glycerate + NAD+ -> 3-Phosphohydroxypyruvate + H+ + NADH in the cytosol. Phosphoglycerate dehydrogenase (EC 1.1.1.95), encoded by WP_077732958.1.
- 3-Phosphohydroxypyruvate + L-Glutamate -> 2-Oxoglutarate + O-Phospho-L-serine in the cytosol. Phosphoserine transaminase (EC 2.6.1.52), no gene assigned.
- H2O + O-Phospho-L-serine -> Phosphate + L-Serine in the cytosol. Phosphoserine phosphatase (L-serine) (EC 3.1.3.3), encoded by WP_077733692.1 or WP_077735032.1.
- L-Serine + 5,6,7,8-Tetrahydrofolate <-> Glycine + H2O + 5,10-Methylenetetrahydrofolate in the cytosol. Glycine hydroxymethyltransferase, reversible (EC 2.1.2.1), encoded by WP_077733853.1.
- NAD+ + L-Threonine -> L-2-Amino-3-oxobutanoate + H+ + NADH in the cytosol. L-threonine dehydrogenase (EC 1.1.1.103), no gene assigned.

Subsystem: Glycine and Serine Metabolism